Vitamin B6 metabolism in Corynebacterium mucifaciens
Subsystem of 57171.3 (emmamglass/ProbioticsAndWomensHealth), a genome-scale metabolic model of Corynebacterium mucifaciens. It holds 7 reactions and 4 genes.
The model file names no subsystems; reactions are grouped by the subsystem or pathway that their identifiers have in BiGG, VMH, KEGG or MetaCyc, so a group may be only a fragment of its pathway.
Identifiers like cuv:CUREI_08190 are KEGG genes, often of other species, which seem to stand in for this genome's matching genes.

reaction | equation | compartment | EC | gene rule | PMID
rxn03446_c: O-Phospho-4-hydroxy-L-threonine phospho-lyase (adding water) | 4-(Phosphonooxy)-threonine + H2O => 4-Hydroxy-L-threonine + Phosphate | cytosol | 4.2.3.1 | cuv:CUREI_08190 | -
rxn03951_c: NAD-dependent threonine 4-phosphate dehydrogenase | NAD + 4-(Phosphonooxy)-threonine <=> 2-Amino-3-oxo-4-phosphonooxybutyrate + NADH + H+ | cytosol | 1.1.1.262 | rhj:HZY79_12550 | -
rxn05116_c: rxn05116 | H+ + 2-Amino-3-oxo-4-phosphonooxybutyrate => 3-Amino-2-oxopropyl phosphate + CO2 | cytosol | - | rhj:HZY79_12550 | -
rxn03445_c: O-Phospho-4-hydroxy-L-threonine:2-oxoglutarate aminotransferase | 4-(Phosphonooxy)-threonine + 2-Oxoglutarate <=> 2-Oxo-3-hydroxy-4-phosphobutanoate + L-Glutamate | cytosol | 2.6.1.52 | cuv:CUREI_03430 | -
rxn38691_c: Rxnbwi-11.D | Pyridoxal + ATP <=> Pyridoxal phosphate + ADP + H+ | cytosol | 2.7.1.35 | cuv:CUREI_08595 | -
rxn38692_c: 2.7.1.35 (Plastidal) | Pyridoxol + ATP <=> Pyridoxine phosphate + ADP + H+ | cytosol | 2.7.1.-, 2.7.1.35 | cuv:CUREI_08595 | -
rxn38694_c: 2.7.1.35 (Plastidal) | PM + ATP <=> Pyridoxamine phosphate + ADP + H+ | cytosol | 2.7.1.35 | cuv:CUREI_08595 | -